MapMan bin: Photosynthesis > calvin cycle > glyceraldehyde 3-phosphate dehydrogenase
Species: Tripterygium wilfordii
Database: MapMan bin assignment (PLAZA 5.0)
Identifier: 1.2.3
Parent bin: Photosynthesis > calvin cycle

Genes assigned to this bin (4):
TWI32G0469 TWI34G0681 TWI36G0712 TWI56G1086
